A KEGG organism pathway
Organism: Bordetella petrii (Prokaryotes > Bacteria > Betaproteobacteria > Bordetella)
Projected from a reference pathway through KEGG orthologs, so not all of it need apply to this organism.

## Reactions
- epsilon-Caprolactone => 6-Hydroxyhexanoic acid. epsilon-Caprolactone + H2O <=> 6-Hydroxyhexanoic acid (R03751, EC 3.1.1.17). Catalysed by gluconolactonase: Bpet0732, Bpet2682, Bpet4150.
- Adipyl-CoA => 5-Carboxy-2-pentenoyl-CoA. Adipyl-CoA + FAD <=> 5-Carboxy-2-pentenoyl-CoA + FADH2 (R06943, EC 1.3.99.-). Catalysed by acyl-CoA dehydrogenase: acd2 (Bpet0266), acd3 (Bpet0366).
- 5-Carboxy-2-pentenoyl-CoA => (3S)-3-Hydroxyadipyl-CoA. 5-Carboxy-2-pentenoyl-CoA + H2O <=> (3S)-3-Hydroxyadipyl-CoA (R06942, EC 4.2.1.17). Catalysed by enoyl-CoA hydratase: Bpet0333; 3-hydroxyacyl-CoA dehydrogenase / enoyl-CoA hydratase / 3-hydroxybutyryl-CoA epimerase: fadB2 (Bpet3411).
- (3S)-3-Hydroxyadipyl-CoA => 3-Oxoadipyl-CoA. (3S)-3-Hydroxyadipyl-CoA + NAD+ <=> 3-Oxoadipyl-CoA + NADH + H+ (R06941, EC 1.1.1.35). Catalysed by 3-hydroxyacyl-CoA dehydrogenase / enoyl-CoA hydratase / 3-hydroxybutyryl-CoA epimerase: fadB2.

Name of this pathway: Caprolactam degradation - Bordetella petrii
KEGG pathway bpt00930
Class: Metabolism > Xenobiotics biodegradation and metabolism
